Organism: Leptotrichia hofstadii. Proteins placed by automatic annotation (unreviewed entries).

Other members. Genes: JCM16775_1878 (A0A510JIT2)

Pathway: sucrose metabolism (glycan biosynthesis) in Leptotrichia hofstadii.
